O-Antigen nucleotide sugar biosynthesis - Penaeus japonicus (kuruma prawn)
KEGG pathway pja00541
Organism: Penaeus japonicus (kuruma prawn) (Eukaryotes > Animals > other Arthropods > Crustaceans)
The steps and any description are KEGG's general ones. This genome's genes are matched to them by orthology.
Class: Metabolism > Glycan biosynthesis and metabolism

GDP-L-Fuc biosynthesis, GDP-Man => GDP-L-Fuc (module M01016, complete in this genome):
Step 1: GDP-mannose => GDP-4-dehydro-6-deoxy-D-mannose. GDP-mannose <=> GDP-4-dehydro-6-deoxy-D-mannose + H2O (R00888, EC 4.2.1.47). Catalysed by GDPmannose 4,6-dehydratase: Gmd (122255780).
Step 2: GDP-4-dehydro-6-deoxy-D-mannose => GDP-L-fucose. GDP-L-fucose + NADP+ <=> GDP-4-dehydro-6-deoxy-D-mannose + NADPH + H+ (R05692, EC 1.1.1.271). Catalysed by GDP-L-fucose synthase: Gmer (122256523).

Further reactions:
UDP-glucose => UDP-glucuronate. UDP-glucose + H2O + 2 NAD+ <=> UDP-glucuronate + 2 NADH + 2 H+ (R00286, EC 1.1.1.22). Catalysed by UDPglucose 6-dehydrogenase: sgl (122247005).
N-Acetyl-D-mannosamine 6-phosphate <=> N-Acetylneuraminate 9-phosphate. N-Acetylneuraminate 9-phosphate + Orthophosphate <=> N-Acetyl-D-mannosamine 6-phosphate + Phosphoenolpyruvate + H2O (R04435, EC 2.5.1.56, 2.5.1.57). Catalysed by sialic acid synthase: NANS (122265930).
N-Acetylneuraminate <=> CMP-N-acetylneuraminate. CTP + N-Acetylneuraminate <=> Diphosphate + CMP-N-acetylneuraminate (R01117, EC 2.7.7.43). Catalysed by N-acylneuraminate/3-deoxy-D-glycero-D-galacto-nononate cytidylyltransferase: Csas (122263570).
D-Mannose 6-phosphate => 3-Deoxy-D-glycero-D-galacto-non-2-ulopyranosonate 9-phosphate. Phosphoenolpyruvate + D-Mannose 6-phosphate + H2O <=> 3-Deoxy-D-glycero-D-galacto-non-2-ulopyranosonate 9-phosphate + Orthophosphate (R11439, EC 2.5.1.132). Catalysed by sialic acid synthase: NANS.
3-Deoxy-D-glycero-D-galacto-non-2-ulopyranosonate => CMP-3-deoxy-D-glycero-D-galacto-non-2-ulopyranosonate. CTP + 3-Deoxy-D-glycero-D-galacto-non-2-ulopyranosonate <=> Diphosphate + CMP-3-deoxy-D-glycero-D-galacto-non-2-ulopyranosonate (R11441, EC 2.7.7.92). Catalysed by N-acylneuraminate/3-deoxy-D-glycero-D-galacto-nononate cytidylyltransferase: Csas.
D-Mannose 1-phosphate <=> GDP-mannose. GTP + D-Mannose 1-phosphate <=> Diphosphate + GDP-mannose (R00885, EC 2.7.7.13). Catalysed by mannose-1-phosphate guanylyltransferase: Gmppa (122258159).
N-Glycoloyl-neuraminate <=> CMP-N-glycoloylneuraminate. CTP + N-Glycoloyl-neuraminate <=> Diphosphate + CMP-N-glycoloylneuraminate (R04215, EC 2.7.7.43). Catalysed by N-acylneuraminate/3-deoxy-D-glycero-D-galacto-nononate cytidylyltransferase: Csas.
N-Acetylneuraminate => N-Acetyl-D-mannosamine. N-Acetylneuraminate <=> N-Acetyl-D-mannosamine + Pyruvate (R01811, EC 4.1.3.3). Catalysed by N-acetylneuraminate lyase: 122263461.
N-Acetyl-alpha-D-glucosamine 1-phosphate => UDP-N-acetyl-alpha-D-glucosamine. UTP + N-Acetyl-alpha-D-glucosamine 1-phosphate <=> Diphosphate + UDP-N-acetyl-alpha-D-glucosamine (R00416, EC 2.7.7.23). Catalysed by UDP-N-acetylglucosamine/UDP-N-acetylgalactosamine diphosphorylase: mmy (122247783).

Modules complete in this genome:
GDP-L-Fuc biosynthesis, GDP-Man => GDP-L-Fuc (M01016)
